Organism: Rubrobacter xylanophilus. Proteins placed by automatic annotation (unreviewed entries).

Sub-pathway: (R)-pantoate from 3-methyl-2-oxobutanoate
Step 2 of 2: 2-dehydropantoate 2-reductase (EC 1.1.1.169). Genes: panE (RxyAA322_25430, A0A510HL04)
  (R)-pantoate + NADP(+) = 2-dehydropantoate + NADPH + H(+) [RHEA:16233]

Sub-pathway: (R)-pantothenate from (R)-pantoate and beta-alanine
Step 1 of 1: pantoate--beta-alanine ligase (AMP-forming) (EC 6.3.2.1). Genes: panC (RxyAA322_16920, A0A510HIT6)
  (R)-pantoate + beta-alanine + ATP = (R)-pantothenate + AMP + diphosphate + H(+) [RHEA:10912]

Pathway: (R)-pantothenate biosynthesis (cofactor biosynthesis) in Rubrobacter xylanophilus.
